Fatty acid activation in Vibrio natriegens NBRC 15636 = ATCC 14048 = DSM 759
Subsystem of modelBC (27410/27410-2020-group-project-group-7_vibrio-natriegens), a genome-scale metabolic model of Vibrio natriegens NBRC 15636 = ATCC 14048 = DSM 759. It holds 5 reactions and 3 genes.
The model file names no subsystems; reactions are grouped by the subsystem or pathway that their identifiers have in BiGG, VMH, KEGG or MetaCyc, so a group may be only a fragment of its pathway.

1. Fatty acid  CoA ligase  hexadecanoate (FACOAL160), EC 6.2.1.3
   ATP + CoA + Hexadecanoate (n-C16:0) -> AMP + Palmitoyl-CoA (n-C16:0CoA) + Diphosphate  (cytosol)
   Genes: WP_020334968.1 or WP_020335574.1 or WP_020335848.1

2. Fatty acid  CoA ligase  hexadecenoate (FACOAL161)
   ATP + CoA + Hexadecenoate (n-C16:1) -> AMP + Hexadecenoyl-CoA (n-C16:1CoA) + Diphosphate  (cytosol)
   Genes: WP_020334968.1 or WP_020335574.1

3. Fatty acid  CoA ligase  octadecanoate (FACOAL180), EC 6.2.1.3
   ATP + CoA + Octadecanoate (n-C18:0) -> AMP + Diphosphate + Stearoyl-CoA (n-C18:0CoA)  (cytosol)
   Genes: WP_020334968.1

4. Fatty acid  CoA ligase  octadecenoate (FACOAL181)
   ATP + CoA + Octadecenoate (n-C18:1) -> AMP + Octadecenoyl-CoA (n-C18:1CoA) + Diphosphate  (cytosol)
   Genes: WP_020334968.1 or WP_020335574.1

5. Fatty-acid--CoA ligase (octanoate) (FACOAL80), EC 6.2.1.3
   ATP + CoA + Octanoate (n-C8:0) -> AMP + Octanoyl-CoA (n-C8:0CoA) + Diphosphate  (cytosol)
   Genes: WP_020334968.1

Genes: WP_020334968.1, WP_020335574.1, WP_020335848.1